Organism: Kosakonia arachidis. Proteins placed by automatic annotation (unreviewed entries).

Sub-pathway: phosphatidylglycerol from CDP-diacylglycerol
Step 1 of 2: CDP-diacylglycerol--glycerol-3-phosphate 1-phosphatidyltransferase (EC 2.7.8.5). Genes: pgsA (SAMN05192562_104462, A0A1I7D6U2)
  a CDP-1,2-diacyl-sn-glycerol + sn-glycerol 3-phosphate = a 1,2-diacyl-sn-glycero-3-phospho-(1'-sn-glycero-3'-phosphate) + CMP + H(+) [RHEA:12593]
Step 2 of 2: phosphatidylglycerophosphatase (EC 3.1.3.27). Genes: SAMN05192562_101163 (A0A1I6XS06)
  a 1,2-diacyl-sn-glycero-3-phospho-(1'-sn-glycero-3'-phosphate) + H2O = a 1,2-diacyl-sn-glycero-3-phospho-(1'-sn-glycerol) + phosphate [RHEA:33751]

Pathway: phosphatidylglycerol biosynthesis (phospholipid metabolism) in Kosakonia arachidis.
